Enzyme classification > EC_5 isomerases > EC_5.4 intramolecular transferase
Eragrostis curvula, MapMan bin assignment (PLAZA 5.0)

Identifier: 50.5.4
Parent bin: Enzyme classification > EC_5 isomerases

Genes assigned to this bin (6):
EJB05_18540, EJB05_06793, EJB05_05292, EJB05_37449, EJB05_37471, EJB05_38847
